External stimuli response > damage > elicitor peptide precursor (proPEP)
Lonicera japonica, MapMan bin assignment (PLAZA 5.0)

Identifier: 26.8.1
Parent bin: External stimuli response > damage

Genes assigned to this bin (1):
- Lj4E710T2
